Protoporphyrin-IX biosynthesis in Asticcacaulis benevestitus DSM 16100 = ATCC BAA-896

Class: Porphyrin-containing compound metabolism. Proteins placed by automatic annotation (unreviewed entries).

Sub-pathway: 5-aminolevulinate from glycine
Step 1 of 1: 5-aminolevulinate synthase (EC 2.3.1.37). Genes: ABENE_22310 (V4P0H3), ABENE_06525 (V4PXV4)
  succinyl-CoA + glycine + H(+) = 5-aminolevulinate + CO2 + CoA [RHEA:12921]

Sub-pathway: coproporphyrinogen-III from 5-aminolevulinate
Step 1 of 4: porphobilinogen synthase (EC 4.2.1.24). Genes: ABENE_06515 (V4Q0J5)
  2 5-aminolevulinate = porphobilinogen + 2 H2O + H(+) [RHEA:24064]
Step 2 of 4: hydroxymethylbilane synthase (EC 2.5.1.61). Genes: hemC (ABENE_03165, V4Q353)
  4 porphobilinogen + H2O = hydroxymethylbilane + 4 NH4(+) [RHEA:13185]

Sub-pathway: protoporphyrinogen-IX from coproporphyrinogen-III (AdoMet route)
Step 1 of 1: coproporphyrinogen dehydrogenase (EC 1.3.98.3). Genes: ABENE_08975 (V4PVA2)
  coproporphyrinogen III + 2 S-adenosyl-L-methionine = protoporphyrinogen IX + 2 5'-deoxyadenosine + 2 L-methionine + 2 CO2 [RHEA:15425]

Sub-pathway: protoporphyrinogen-IX from coproporphyrinogen-III (O2 route)
Step 1 of 1: coproporphyrinogen oxidase (EC 1.3.3.3). Genes: hemF (ABENE_08970, V4Q350)
  coproporphyrinogen III + O2 + 2 H(+) = protoporphyrinogen IX + 2 CO2 + 2 H2O [RHEA:18257]

Sub-pathway: protoporphyrin-IX from protoporphyrinogen-IX
Step 1 of 1. Genes: ABENE_09800 (V4PW40)
  protoporphyrinogen IX + 3 A = protoporphyrin IX + 3 AH2 [RHEA:62000]

Not placed at a step:
Other members. Genes: ABENE_09790 (V4PCI9)
